One subsystem of AGORA2 Ardenticatena maritima 110S, a genome-scale metabolic model of Ardenticatena maritima 110S, version 2.01: 17 reactions and 17 genes.

reaction | equation | compartment | EC | gene rule | PMID
Deoxyribokinase | ATP + 2-deoxy-D-ribose → 2-deoxy-D-ribose 5-phosphate(2-) + ADP + H+ | cytosol | 2.7.1.15 | ARMA_RS02055 or ARMA_RS00705 | -
2-Deoxy-D-ribose-5-phosphate acetaldehyde-lyase | 2-deoxy-D-ribose 5-phosphate(2-) ⇌ Acetaldehyde + Glyceraldehyde 3-phosphate | cytosol | 4.1.2.4 | ARMA_RS12785 | -
Transaldolase | Glyceraldehyde 3-phosphate + Sedoheptulose 7-phosphate ⇌ D-Erythrose 4-phosphate + D-Fructose 6-phosphate | cytosol | 2.2.1.2 | ARMA_RS10360 or ARMA_RS02340 | -
Transketolase | D-Erythrose 4-phosphate + D-xylulose 5-phosphate(2-) ⇌ D-Fructose 6-phosphate + Glyceraldehyde 3-phosphate | cytosol | 2.2.1.1 | ARMA_RS00015 | -
Transketolase | alpha-D-Ribose 5-phosphate + D-xylulose 5-phosphate(2-) ⇌ Glyceraldehyde 3-phosphate + Sedoheptulose 7-phosphate | cytosol | 2.2.1.1 | ARMA_RS00015 | -
ATPSedoheptulose 7-phosphate 1-phosphotransferase | ATP + Sedoheptulose 7-phosphate → ADP + H+ + Sedoheptulose 1,7-bisphosphate | cytosol | 2.7.1.11 | ARMA_RS07570 | -
beta-D-Glucose-6-phosphateNADP+ 1-oxoreductase | beta-D-glucose 6-phosphate + NADP+ ⇌ 6-phospho-D-glucono-1,5-lactone + H+ + NADPH | cytosol | 1.1.1.49 | ARMA_RS09870 | -
6-Phosphogluconolactonase | 6-phospho-D-glucono-1,5-lactone + H2O → 6-Phospho-D-gluconate + H+ | cytosol | 3.1.1.31 | ARMA_RS09875 | -
Phosphogluconate Dehydrogenase | 6-Phospho-D-gluconate + NADP+ → CO2 + NADPH + D-ribulose 5-phosphate(2-) | cytosol | 1.1.1.351, 1.1.1.44 | ARMA_RS01795 | -
Ribulose 5-Phosphate 3-Epimerase | D-ribulose 5-phosphate(2-) ⇌ D-xylulose 5-phosphate(2-) | cytosol | 5.1.3.1 | ARMA_RS03035 | -
Ribose-5-Phosphate Isomerase | alpha-D-Ribose 5-phosphate ⇌ D-ribulose 5-phosphate(2-) | cytosol | 5.3.1.6 | ARMA_RS02425 | -
phosphogluconate dehydrogenase, NAD-dependent | 6-Phospho-D-gluconate + NAD+ → CO2 + NADH + D-ribulose 5-phosphate(2-) | cytosol | - | ARMA_RS01795 | -
glucose 6-phosphate dehydrogenase | D-Glucose 6-phosphate + NADP+ → 6-phospho-D-glucono-1,5-lactone + H+ + NADPH | cytosol | - | ARMA_RS09870 | -
gluconokinase | ATP + D-gluconate → 6-Phospho-D-gluconate + ADP + H+ | cytosol | 2.7.1.12 | ARMA_RS16080 | -
Ribokinase | ATP + D-ribose → ADP + H+ + alpha-D-Ribose 5-phosphate | cytosol | 2.7.1.15 | ARMA_RS00705 or ARMA_RS02055 | -
Phosphoribosylpyrophosphate Synthetase | ATP + alpha-D-Ribose 5-phosphate ⇌ AMP + H+ + 5-Phospho-alpha-D-ribose 1-diphosphate | cytosol | 2.7.6.1 | ARMA_RS13965 or ARMA_RS14745 | -
Xylulokinase | ATP + D-xylulose → ADP + H+ + D-xylulose 5-phosphate(2-) | cytosol | 2.7.1.17 | ARMA_RS03760 or ARMA_RS14655 | -

Genes: ARMA_RS02055, ARMA_RS00705, ARMA_RS12785, ARMA_RS09870, ARMA_RS01795, ARMA_RS16080, ARMA_RS07570, ARMA_RS09875, ARMA_RS13965, ARMA_RS14745, ARMA_RS03035, ARMA_RS02425, ARMA_RS10360, ARMA_RS02340, ARMA_RS00015, ARMA_RS03760, ARMA_RS14655

Subsystem: Pentose phosphate pathway